Sphingolipid metabolism in Indicator maculatus

Class: Lipid metabolism. Proteins placed by automatic annotation (unreviewed entries).

Member: sphingomyelin phosphodiesterase (EC 3.1.4.12). Genes: Smpd3 (INDMAC_R02491, A0A7L1GTG9)
  a sphingomyelin + H2O = phosphocholine + an N-acylsphing-4-enine + H(+) [RHEA:19253]
  an N-(acyl)-sphingosylphosphocholine + H2O = an N-acyl-sphingoid base + phosphocholine + H(+) [RHEA:45300]
  1-O-octadecyl-sn-glycero-3-phosphocholine + H2O = 1-O-octadecyl-sn-glycerol + phosphocholine + H(+) [RHEA:39923]
  a sphingosylphosphocholine + H2O = a sphingoid base + phosphocholine + H(+) [RHEA:45296]
  1-hexadecanoyl-sn-glycero-3-phosphocholine + H2O = 1-hexadecanoyl-sn-glycerol + phosphocholine + H(+) [RHEA:41119]
  N-(hexadecanoyl)-sphing-4-enine-1-phosphocholine + H2O = N-hexadecanoylsphing-4-enine + phosphocholine + H(+) [RHEA:45644]
  N-(tetracosanoyl)-sphing-4-enine-1-phosphocholine + H2O = N-tetracosanoyl-sphing-4-enine + phosphocholine + H(+) [RHEA:45324]
  N-(15Z-tetracosenoyl)sphing-4-enine-1-phosphocholine + H2O = N-(15Z-tetracosenoyl)-sphing-4-enine + phosphocholine + H(+) [RHEA:45320]
Member: ceramidase (EC 3.5.1.23). Genes: Acer2 (INDMAC_R02644, A0A7L1G6Q8), Acer3 (INDMAC_R05696, A0A7L1GND6), Acer1 (INDMAC_R08383, A0A7L1GTT0)
  an N-acylsphing-4-enine + H2O = sphing-4-enine + a fatty acid [RHEA:20856]
  N-(9Z-octadecenoyl)-sphing-4-enine + H2O = sphing-4-enine + (9Z)-octadecenoate [RHEA:41299]
  an N-acylsphinganine + H2O = sphinganine + a fatty acid [RHEA:33551]
Member. Genes: Cers3 (INDMAC_R11040, A0A7L1G0A2), Cers2 (INDMAC_R14093, A0A7L1G9J9), Cers4 (INDMAC_R08709, A0A7L1H1X5), Cers5 (INDMAC_R12301, A0A7L1H241)
  sphinganine + octadecanoyl-CoA = N-(octadecanoyl)-sphinganine + CoA + H(+) [RHEA:36547]
Member. Genes: Ugcg (INDMAC_R07130, A0A7L1GQ50)
  N-(9Z-octadecenoyl)-sphing-4-enine + UDP-alpha-D-xylose = beta-D-xylosyl-(1<->1')-N-(9Z-octadecenoyl)-sphing-4-enine + UDP + H(+) [RHEA:70247]
  UDP-alpha-D-xylose + an N-acylsphing-4-enine = a beta-D-xylosyl-(1<->1')-N-acylsphing-4-enine + UDP + H(+) [RHEA:70243]
Other members. Genes: Sptssb_0 (INDMAC_R11393, A0A7L1G2R5), Sptssb_1 (INDMAC_R02420, A0A7L1GWY7)
